# Nitrogen metabolism - Vibrio natriegens
KEGG pathway vna00910
Organism: Vibrio natriegens (Prokaryotes > Bacteria > other Gammaproteobacteria > Vibrio)
Projected from a reference pathway through KEGG orthologs, so not all of it need apply to this organism.
Only part of this genome's gene assignments is listed here.
Class: Metabolism > Energy metabolism

The biological process of the nitrogen cycle is a complex interplay among different microorganisms catalyzing different reactions, where nitrogen is found in various oxidation states ranging from +5 in nitrate to -3 in ammonia. The core nitrogen cycle involves four reduction pathways and two oxidation pathways. Nitrogen fixation is the process of reducing atmospheric molecular nitrogen to ammonia, a biologically useful reduced form incorporated into amino acids and other vital compounds. The ability of fixing atmospheric nitrogen by the nitrogenase enzyme complex is present in restricted prokaryotes (diazotrophs). The other reduction pathways are assimilatory nitrate reduction and dissimilatory nitrate reduction both for conversion to ammonia, and denitrification. Denitrification is a respiration in which nitrate or nitrite is reduced as a terminal electron acceptor under low oxygen or anoxic conditions, producing gaseous nitrogen compounds (N2, NO and N2O) to the atmosphere. The two oxidation pathways are nitrification and anaerobic ammonium oxidation (anammox). Nitrification is the oxidation of ammonia (NH3) with oxygen into nitrite followed by the oxidation of nitrite into nitrate. The first step is performed by ammonia-oxidizing microorganisms (e.g., Nitrosomonas and Nitrosococcus) and the second step by nitrite-oxidizing microorganisms (e.g., Nitrobacter). Anammox is a biochemical process of oxidizing ammonium (NH4+) into dinitrogen gas (N2) using nitrite as an electron acceptor. It occurs in the anammoxosome, a membrane bound compartment inside the cytoplasm, of anammox bacteria (e.g., Planctomycetes).

Dissimilatory nitrate reduction, nitrate => ammonia (module M00530, complete in this genome)
Step 1: Nitrate => Nitrite. Nitrite + Acceptor + H2O <=> Nitrate + Reduced acceptor (R00798, EC 1.7.99.-). Catalysed by assimilatory nitrate reductase catalytic subunit: PN96_19180; nitrate reductase (cytochrome): PN96_18075. Alternatively: 2 Ferrocytochrome + Nitrate <=> 2 Ferricytochrome + Nitrite + H2O (R03071, EC 1.9.6.1). Catalysed by nitrate reductase (cytochrome): PN96_18075.
Step 2: Nitrite => Ammonia. Ammonia + 3 NAD+ + 2 H2O <=> Nitrite + 3 NADH + 3 H+ (R00787, EC 1.7.1.15). Catalysed by nitrite reductase (NADH) large subunit: PN96_19170, PN96_20320; nitrite reductase (NADH) small subunit: PN96_19165, nirD (PN96_20325).

Further reactions
- Nitrogen => Ammonia. 16 ATP + Nitrogen + 8 Reduced ferredoxin + 8 H+ + 16 H2O <=> 16 Orthophosphate + 16 ADP + 8 Oxidized ferredoxin + 2 Ammonia + Hydrogen (R05185, EC 1.18.6.1). Catalysed by nitrogenase molybdenum-iron protein alpha chain: PN96_19190; nitrogenase iron protein NifH: nifH (PN96_19185); nitrogenase molybdenum-iron protein beta chain: PN96_19195.
- Carbamoyl phosphate => Carbamate. ATP + Carbamate <=> ADP + Carbamoyl phosphate (R01395, EC 2.7.2.2). Catalysed by carbamate kinase: PN96_21810.
- Ammonia => L-Glutamine. ATP + L-Glutamate + Ammonia <=> ADP + Orthophosphate + L-Glutamine (R00253, EC 6.3.1.2). Catalysed by glutamine synthetase: PN96_08675, PN96_08680, glnA (PN96_12760).
- L-Glutamate <=> Ammonia. L-Glutamate + NAD+ + H2O <=> 2-Oxoglutarate + Ammonia + NADH + H+ (R00243, EC 1.4.1.2). Catalysed by glutamate dehydrogenase: PN96_05600.
- L-Glutamate <=> Ammonia. L-Glutamate + NADP+ + H2O <=> 2-Oxoglutarate + Ammonia + NADPH + H+ (R00248, EC 1.4.1.13). Catalysed by glutamate synthase (NADPH) large chain: PN96_11095, gltB (PN96_11105); glutamate synthase (NADPH) small chain: gltD (PN96_11100), PN96_11110.
- L-Glutamine => L-Glutamate. 2 L-Glutamate + NADP+ <=> L-Glutamine + 2-Oxoglutarate + NADPH + H+ (R00114, EC 1.4.1.13). Catalysed by glutamate synthase (NADPH) large chain: PN96_11095, gltB; glutamate synthase (NADPH) small chain: gltD, PN96_11110.
- CO2 => HCO3-. HCO3- + H+ <=> CO2 + H2O (R10092, EC 4.2.1.1). Catalysed by carbonic anhydrase: PN96_01360; carbonic anhydrase: PN96_15360.
- Hydroxylamine => Ammonia. Ammonia + NAD+ + H2O <=> Hydroxylamine + NADH + H+ (R00143, EC 1.7.99.1). Catalysed by hydroxylamine reductase: PN96_07575.
- 2-Nitropropane => Nitrite. Ethylnitronate + Oxygen + Reduced FMN <=> Acetaldehyde + Nitrite + FMN + H2O (R00025, EC 1.13.12.16). Catalysed by nitronate monooxygenase: PN96_18960.
- Nitrile => Ammonia. Nitrile + 2 H2O <=> Carboxylate + Ammonia (R00540, EC 3.5.5.1). Catalysed by nitrilase: PN96_18770.

Other genes on the map
- PN96_19160: MFS transporter [K02575]

Modules complete in this genome
- Dissimilatory nitrate reduction, nitrate => ammonia (M00530)
- Nitrogen fixation, nitrogen => ammonia (M00175)
